Peptidoglycan biosynthesis - Rickettsia sp. MEAM1 (Bemisia tabaci)
KEGG pathway ric00550
Organism: Rickettsia sp. MEAM1 (Bemisia tabaci) (Prokaryotes > Bacteria > Alphaproteobacteria > Rickettsia)
The steps and any description are KEGG's general ones. This genome's genes are matched to them by orthology.
Only part of this genome's gene assignments is listed here.
Class: Metabolism > Glycan biosynthesis and metabolism

## Reactions
* UDP-N-acetyl-alpha-D-glucosamine => UDP-N-acetyl-3-(1-carboxyvinyl)-D-glucosamine. Phosphoenolpyruvate + UDP-N-acetyl-alpha-D-glucosamine <=> UDP-N-acetyl-3-(1-carboxyvinyl)-D-glucosamine + Orthophosphate (R00660, EC 2.5.1.7). Catalysed by UDP-N-acetylglucosamine 1-carboxyvinyltransferase: BA173_06865.
* UDP-N-acetyl-3-(1-carboxyvinyl)-D-glucosamine => UDP-N-acetylmuramate. UDP-N-acetylmuramate + NAD+ <=> UDP-N-acetyl-3-(1-carboxyvinyl)-D-glucosamine + NADH + H+ (R03191, EC 1.3.1.98). Catalysed by UDP-N-acetylmuramate dehydrogenase: BA173_06490.
* UDP-N-acetylmuramate => UDP-N-acetylmuramoyl-L-alanine. ATP + UDP-N-acetylmuramate + L-Alanine <=> ADP + Orthophosphate + UDP-N-acetylmuramoyl-L-alanine (R03193, EC 6.3.2.8). Catalysed by UDP-N-acetylmuramate--alanine ligase: BA173_06495.
* UDP-N-acetylmuramoyl-L-alanine => UDP-N-acetylmuramoyl-L-alanyl-D-glutamate. ATP + UDP-N-acetylmuramoyl-L-alanine + D-Glutamate <=> ADP + Orthophosphate + UDP-N-acetylmuramoyl-L-alanyl-D-glutamate (R02783, EC 6.3.2.9). Catalysed by UDP-N-acetylmuramoylalanine--D-glutamate ligase: BA173_05910.
* UDP-N-acetylmuramoyl-L-alanyl-gamma-D-glutamyl-L-lysine + D-Alanyl-D-alanine => UDPMurNAc(oyl-L-Ala-D-gamma-Glu-L-Lys-D-Ala-D-Ala). ATP + UDP-N-acetylmuramoyl-L-alanyl-gamma-D-glutamyl-L-lysine + D-Alanyl-D-alanine <=> ADP + Orthophosphate + UDPMurNAc(oyl-L-Ala-D-gamma-Glu-L-Lys-D-Ala-D-Ala) (R04573, EC 6.3.2.10). Catalysed by UDP-N-acetylmuramoyl-tripeptide--D-alanyl-D-alanine ligase: BA173_01240.
* UDPMurNAc(oyl-L-Ala-D-gamma-Glu-L-Lys-D-Ala-D-Ala) + di-trans,poly-cis-Undecaprenyl phosphate => MurAc(oyl-L-Ala-D-gamma-Glu-L-Lys-D-Ala-D-Ala)-diphospho-undecaprenol. UDPMurNAc(oyl-L-Ala-D-gamma-Glu-L-Lys-D-Ala-D-Ala) + di-trans,poly-cis-Undecaprenyl phosphate <=> UMP + MurAc(oyl-L-Ala-D-gamma-Glu-L-Lys-D-Ala-D-Ala)-diphospho-undecaprenol (R05629, EC 2.7.8.13). Catalysed by phospho-N-acetylmuramoyl-pentapeptide-transferase: BA173_01650.
* MurAc(oyl-L-Ala-D-gamma-Glu-L-Lys-D-Ala-D-Ala)-diphospho-undecaprenol => Undecaprenyl-diphospho-N-acetylmuramoyl-(N-acetylglucosamine)-L-alanyl-gamma-D-glutamyl-L-lysyl-D-alanyl-D-alanine. MurAc(oyl-L-Ala-D-gamma-Glu-L-Lys-D-Ala-D-Ala)-diphospho-undecaprenol + UDP-N-acetyl-alpha-D-glucosamine <=> Undecaprenyl-diphospho-N-acetylmuramoyl-(N-acetylglucosamine)-L-alanyl-gamma-D-glutamyl-L-lysyl-D-alanyl-D-alanine + UDP (R05662, EC 2.4.1.227). Catalysed by UDP-N-acetylglucosamine--N-acetylmuramyl-(pentapeptide) pyrophosphoryl-undecaprenol N-acetylglucosamine transferase: BA173_05925.
* UDP-N-acetylmuramoyl-L-alanyl-D-glutamate => UDP-N-acetylmuramoyl-L-alanyl-gamma-D-glutamyl-meso-2,6-diaminopimelate. ATP + UDP-N-acetylmuramoyl-L-alanyl-D-glutamate + meso-2,6-Diaminoheptanedioate <=> ADP + Orthophosphate + UDP-N-acetylmuramoyl-L-alanyl-gamma-D-glutamyl-meso-2,6-diaminopimelate (R02788, EC 6.3.2.13). Catalysed by UDP-N-acetylmuramoyl-L-alanyl-D-glutamate--2,6-diaminopimelate ligase: BA173_01245.
* UDP-N-acetylmuramoyl-L-alanyl-gamma-D-glutamyl-meso-2,6-diaminopimelate + D-Alanyl-D-alanine => UDP-N-acetylmuramoyl-L-alanyl-D-glutamyl-6-carboxy-L-lysyl-D-alanyl-D-alanine. ATP + UDP-N-acetylmuramoyl-L-alanyl-gamma-D-glutamyl-meso-2,6-diaminopimelate + D-Alanyl-D-alanine <=> ADP + Orthophosphate + UDP-N-acetylmuramoyl-L-alanyl-D-glutamyl-6-carboxy-L-lysyl-D-alanyl-D-alanine (R04617, EC 6.3.2.10). Catalysed by UDP-N-acetylmuramoyl-tripeptide--D-alanyl-D-alanine ligase: BA173_01240.
* UDP-N-acetylmuramoyl-L-alanyl-D-glutamyl-6-carboxy-L-lysyl-D-alanyl-D-alanine + di-trans,poly-cis-Undecaprenyl phosphate => Undecaprenyl-diphospho-N-acetylmuramoyl-L-alanyl-D-glutamyl-meso-2,6-diaminopimeloyl-D-alanyl-D-alanine. UDP-N-acetylmuramoyl-L-alanyl-D-glutamyl-6-carboxy-L-lysyl-D-alanyl-D-alanine + di-trans,poly-cis-Undecaprenyl phosphate <=> UMP + Undecaprenyl-diphospho-N-acetylmuramoyl-L-alanyl-D-glutamyl-meso-2,6-diaminopimeloyl-D-alanyl-D-alanine (R05630, EC 2.7.8.13). Catalysed by phospho-N-acetylmuramoyl-pentapeptide-transferase: BA173_01650.
* Undecaprenyl-diphospho-N-acetylmuramoyl-L-alanyl-D-glutamyl-meso-2,6-diaminopimeloyl-D-alanyl-D-alanine => Undecaprenyl-diphospho-N-acetylmuramoyl-(N-acetylglucosamine)-L-alanyl-D-glutamyl-meso-2,6-diaminopimeloyl-D-alanyl-D-alanine. Undecaprenyl-diphospho-N-acetylmuramoyl-L-alanyl-D-glutamyl-meso-2,6-diaminopimeloyl-D-alanyl-D-alanine + UDP-N-acetyl-alpha-D-glucosamine <=> Undecaprenyl-diphospho-N-acetylmuramoyl-(N-acetylglucosamine)-L-alanyl-D-glutamyl-meso-2,6-diaminopimeloyl-D-alanyl-D-alanine + UDP (R05032, EC 2.4.1.227). Catalysed by UDP-N-acetylglucosamine--N-acetylmuramyl-(pentapeptide) pyrophosphoryl-undecaprenol N-acetylglucosamine transferase: BA173_05925.
* UDP-N-acetyl-3-(1-carboxyvinyl)-D-glucosamine => UDP-N-acetylmuramate. UDP-N-acetylmuramate + NADP+ <=> UDP-N-acetyl-3-(1-carboxyvinyl)-D-glucosamine + NADPH + H+ (R03192, EC 1.3.1.98). Catalysed by UDP-N-acetylmuramate dehydrogenase: BA173_06490.
* D-Alanine <=> D-Alanyl-D-alanine. ATP + 2 D-Alanine <=> ADP + Orthophosphate + D-Alanyl-D-alanine (R01150, EC 6.3.2.4). Catalysed by D-alanine-D-alanine ligase: BA173_06485.
* trans,trans-Farnesyl diphosphate => di-trans,poly-cis-Undecaprenyl diphosphate. trans,trans-Farnesyl diphosphate + 8 Isopentenyl diphosphate <=> di-trans,poly-cis-Undecaprenyl diphosphate + 8 Diphosphate (R06447, EC 2.5.1.31). Catalysed by undecaprenyl diphosphate synthase: BA173_02165.

## Other genes on the map
* BA173_00180: penicillin-binding protein [K03587; EC 3.4.16.4]
* BA173_05920: cell division protein FtsW [K03588; EC 2.4.99.28]
* BA173_03555: peptidase [K05366; EC 2.4.99.28, 3.4.16.4]
* BA173_05245: penicillin-binding protein 1C [K05367; EC 2.4.99.28]
* BA173_04490: penicillin-binding protein 2 [K05515; EC 3.4.16.4]
* BA173_06335: D-alanyl-D-alanine carboxypeptidase [K07258; EC 3.4.16.4]
